Protein lipoylation via endogenous pathway in Paraburkholderia graminis C4D1M

Class: Protein modification. Proteins placed by automatic annotation (unreviewed entries).

Sub-pathway: protein N(6)-(lipoyl)lysine from octanoyl-[acyl-carrier-protein]
Step 1 of 2: lipoyl(octanoyl) transferase (EC 2.3.1.181). Genes: lipB (BgramDRAFT_1552, B1FVS8)
  octanoyl-[ACP] + L-lysyl-[protein] = N(6)-octanoyl-L-lysyl-[protein] + holo-[ACP] + H(+) [RHEA:17665]
Step 2 of 2: lipoyl synthase (EC 2.8.1.8). Genes: lipA (BgramDRAFT_1551, B1FVS7)
  [[Fe-S] cluster scaffold protein carrying a second [4Fe-4S](2+) cluster] + N(6)-octanoyl-L-lysyl-[protein] + 2 oxidized [2Fe-2S]-[ferredoxin] + 2 S-adenosyl-L-methionine + 4 H(+) = [[Fe-S] cluster scaffold protein] + N(6)-[(R)-dihydrolipoyl]-L-lysyl-[protein] + 4 Fe(3+) + 2 hydrogen sulfide + 2 5'-deoxyadenosine + 2 L-methionine + 2 reduced [2Fe-2S]-[ferredoxin] [RHEA:16585]
